AGORA2 Oxalobacter formigenes OXCC13: Pentose phosphate pathway
Organism: Oxalobacter formigenes OXCC13
9 reactions and 9 genes.
Reactions are grouped by the subsystem they have in other AGORA2 strains.

- ATP + alpha-D-Ribose 5-phosphate <-> AMP + H+ + 5-Phospho-alpha-D-ribose 1-diphosphate in the cytoplasm. Phosphoribosylpyrophosphate Synthetase (EC 2.7.6.1), encoded by 556269.4.peg.1090 and 556269.4.peg.1092.
- alpha-D-Ribose 5-phosphate <-> D-ribulose 5-phosphate(2-) in the cytoplasm. Ribose-5-Phosphate Isomerase (EC 5.3.1.6), encoded by 556269.4.338_39.peg.
- D-ribulose 5-phosphate(2-) <-> D-xylulose 5-phosphate(2-) in the cytoplasm. Ribulose 5-Phosphate 3-Epimerase (EC 5.1.3.1), encoded by 556269.4.peg.722.
- alpha-D-Ribose 5-phosphate + D-xylulose 5-phosphate(2-) <-> Glyceraldehyde 3-phosphate + Sedoheptulose 7-phosphate in the cytoplasm. Transketolase (EC 2.2.1.1), encoded by 556269.4.1081_42.peg.
- Glyceraldehyde 3-phosphate + Sedoheptulose 7-phosphate <-> D-Erythrose 4-phosphate + D-Fructose 6-phosphate in the cytoplasm. Transaldolase (EC 2.2.1.2), encoded by 556269.4.1296_41.peg.
- Sedoheptulose 1,7-bisphosphate <-> Dihydroxyacetone phosphate + D-Erythrose 4-phosphate in the cytoplasm. Sedoheptulose 1,7-bisphosphate D-glyceraldehyde-3-phosphate-lyase (EC 4.1.2.13), encoded by 556269.4.peg.265.
- D-Erythrose 4-phosphate + D-xylulose 5-phosphate(2-) <-> D-Fructose 6-phosphate + Glyceraldehyde 3-phosphate in the cytoplasm. Transketolase (EC 2.2.1.1), encoded by 556269.4.1081_42.peg.
- ATP + Sedoheptulose 7-phosphate -> ADP + H+ + Sedoheptulose 1,7-bisphosphate in the cytoplasm. ATPSedoheptulose 7-phosphate 1-phosphotransferase (EC 2.7.1.11), encoded by 556269.4.peg.3.
- phosphate + D-xylulose 5-phosphate(2-) -> Acetyl phosphate + Glyceraldehyde 3-phosphate + H2O in the cytoplasm. D-Xylulose 5-phosphate D-glyceraldehyde-3-phosphate-lyase (EC 4.1.2.22), encoded by 556269.4.peg.851.

Genes: 556269.4.peg.265, 556269.4.peg.3, 556269.4.peg.1090, 556269.4.peg.1092, 556269.4.peg.722, 556269.4.338_39.peg, 556269.4.1296_41.peg, 556269.4.1081_42.peg, 556269.4.peg.851